Pathway: Terpenoid backbone biosynthesis - Tsuneonella flava
KEGG pathway tfv00900
Organism: Tsuneonella flava (Prokaryotes > Bacteria > Alphaproteobacteria > Tsuneonella)
Projected from a reference pathway through KEGG orthologs, so not all of it need apply to this organism.
Class: Metabolism > Metabolism of terpenoids and polyketides

## C5 isoprenoid biosynthesis, non-mevalonate pathway (module M00096, partly present)
1) D-Glyceraldehyde 3-phosphate + Pyruvate <=> 1-Deoxy-D-xylulose 5-phosphate. Pyruvate + D-Glyceraldehyde 3-phosphate <=> 1-Deoxy-D-xylulose 5-phosphate + CO2 (R05636, EC 2.2.1.7). Catalysed by 1-deoxy-D-xylulose-5-phosphate synthase: IDJ81_03630.
2) 1-Deoxy-D-xylulose 5-phosphate => 2-C-Methyl-D-erythritol 4-phosphate. 2-C-Methyl-D-erythritol 4-phosphate + NADP+ <=> 1-Deoxy-D-xylulose 5-phosphate + NADPH + H+ (R05688, EC 1.1.1.267). Catalysed by 1-deoxy-D-xylulose-5-phosphate reductoisomerase: IDJ81_08600.
3) 2-C-Methyl-D-erythritol 4-phosphate => 4-(Cytidine 5'-diphospho)-2-C-methyl-D-erythritol. 2-C-Methyl-D-erythritol 4-phosphate + CTP <=> 4-(Cytidine 5'-diphospho)-2-C-methyl-D-erythritol + Diphosphate (R05633, EC 2.7.7.60). Catalysed by 2-C-methyl-D-erythritol 4-phosphate cytidylyltransferase / 2-C-methyl-D-erythritol 2,4-cyclodiphosphate synthase: IDJ81_10690.
4) 4-(Cytidine 5'-diphospho)-2-C-methyl-D-erythritol => 2-Phospho-4-(cytidine 5'-diphospho)-2-C-methyl-D-erythritol. 4-(Cytidine 5'-diphospho)-2-C-methyl-D-erythritol + ATP <=> 2-Phospho-4-(cytidine 5'-diphospho)-2-C-methyl-D-erythritol + ADP (R05634, EC 2.7.1.148). Catalysed by 4-diphosphocytidyl-2-C-methyl-D-erythritol kinase: IDJ81_11540.
5) 2-Phospho-4-(cytidine 5'-diphospho)-2-C-methyl-D-erythritol => 2-C-Methyl-D-erythritol 2,4-cyclodiphosphate. 2-Phospho-4-(cytidine 5'-diphospho)-2-C-methyl-D-erythritol <=> 2-C-Methyl-D-erythritol 2,4-cyclodiphosphate + CMP (R05637, EC 4.6.1.12). Catalysed by 2-C-methyl-D-erythritol 4-phosphate cytidylyltransferase / 2-C-methyl-D-erythritol 2,4-cyclodiphosphate synthase: IDJ81_10690.
6) 2-C-Methyl-D-erythritol 2,4-cyclodiphosphate => 1-Hydroxy-2-methyl-2-butenyl 4-diphosphate. 2-C-Methyl-D-erythritol 2,4-cyclodiphosphate + 2 Reduced ferredoxin <=> 1-Hydroxy-2-methyl-2-butenyl 4-diphosphate + H2O + 2 Oxidized ferredoxin (R08689, EC 1.17.7.1). Catalysed by (E)-4-hydroxy-3-methylbut-2-enyl-diphosphate synthase: ispG (IDJ81_15140). Alternatively: 1-Hydroxy-2-methyl-2-butenyl 4-diphosphate + H2O + Oxidized flavodoxin <=> 2-C-Methyl-D-erythritol 2,4-cyclodiphosphate + Reduced flavodoxin (R10859, EC 1.17.7.3). Catalysed by (E)-4-hydroxy-3-methylbut-2-enyl-diphosphate synthase: ispG.
7) 1-Hydroxy-2-methyl-2-butenyl 4-diphosphate => Isopentenyl diphosphate. 1-Hydroxy-2-methyl-2-butenyl 4-diphosphate + 2 Reduced ferredoxin + 2 H+ <=> Isopentenyl diphosphate + 2 Oxidized ferredoxin + H2O (R05884, EC 1.17.7.4). Catalysed by 4-hydroxy-3-methylbut-2-en-1-yl diphosphate reductase: ispH (IDJ81_14730).
8) Isopentenyl diphosphate <=> Dimethylallyl diphosphate. Reaction R01123. No gene is listed for this step.

## C10-C20 isoprenoid biosynthesis, bacteria (module M00364, partly present)
1) Dimethylallyl diphosphate + Isopentenyl diphosphate => Geranyl diphosphate. Dimethylallyl diphosphate + Isopentenyl diphosphate <=> Diphosphate + Geranyl diphosphate (R01658, EC 2.5.1.1). Catalysed by farnesyl diphosphate synthase: IDJ81_10925.
2) Geranyl diphosphate + Isopentenyl diphosphate => trans,trans-Farnesyl diphosphate. Geranyl diphosphate + Isopentenyl diphosphate <=> Diphosphate + trans,trans-Farnesyl diphosphate (R02003, EC 2.5.1.10). Catalysed by farnesyl diphosphate synthase: IDJ81_10925.
3) trans,trans-Farnesyl diphosphate + Isopentenyl diphosphate => Geranylgeranyl diphosphate. Reaction R02061. No gene is listed for this step.

## Further reactions
* Acetyl-CoA <=> Acetoacetyl-CoA. 2 Acetyl-CoA <=> CoA + Acetoacetyl-CoA (R00238, EC 2.3.1.16, 2.3.1.9). Catalysed by acetyl-CoA C-acetyltransferase: IDJ81_00200, IDJ81_01930, IDJ81_04360, IDJ81_04400, IDJ81_04430, IDJ81_11365, IDJ81_14595, IDJ81_14605; acetyl-CoA acyltransferase: IDJ81_01995.
* 1-Hydroxy-2-methyl-2-butenyl 4-diphosphate => Dimethylallyl diphosphate. Dimethylallyl diphosphate + 2 Oxidized ferredoxin + H2O <=> 1-Hydroxy-2-methyl-2-butenyl 4-diphosphate + 2 Reduced ferredoxin + 2 H+ (R08210, EC 1.17.7.4). Catalysed by 4-hydroxy-3-methylbut-2-en-1-yl diphosphate reductase: ispH.
* trans,trans-Farnesyl diphosphate => di-trans,poly-cis-Undecaprenyl diphosphate. trans,trans-Farnesyl diphosphate + 8 Isopentenyl diphosphate <=> di-trans,poly-cis-Undecaprenyl diphosphate + 8 Diphosphate (R06447, EC 2.5.1.31). Catalysed by undecaprenyl diphosphate synthase: uppS (IDJ81_08590).
* trans,trans-Farnesyl diphosphate => all-trans-Octaprenyl diphosphate. trans,trans-Farnesyl diphosphate + 5 Isopentenyl diphosphate <=> all-trans-Octaprenyl diphosphate + 5 Diphosphate (R09248, EC 2.5.1.90). Catalysed by octaprenyl-diphosphate synthase: IDJ81_08440.
